L-homocysteine biosynthesis in Caballeronia glathei

Class: Amino-acid biosynthesis. Proteins placed by automatic annotation (unreviewed entries).

Sub-pathway: L-homocysteine from S-adenosyl-L-homocysteine
Step 1 of 1: adenosylhomocysteinase (EC 3.13.2.1). Genes: ahcY (BG61_22365, A0A069PUB9)
  S-adenosyl-L-homocysteine + H2O = L-homocysteine + adenosine [RHEA:21708]
